A KEGG organism pathway
Organism: Ochrobactrum quorumnocens (Prokaryotes > Bacteria > Alphaproteobacteria > Ochrobactrum)
Genes are placed on KEGG's reference pathway by orthology. The organism may not use every step.

## Reactions
  1-Acyl-sn-glycerol 3-phosphate => Phosphatidate. Phosphatidate + CoA <=> 1-Acyl-sn-glycerol 3-phosphate + Acyl-CoA (R02241, EC 2.3.1.51). Catalysed by 1-acyl-sn-glycerol-3-phosphate acyltransferase: CES85_2449.
  Glycerol => sn-Glycerol 3-phosphate. ATP + Glycerol <=> ADP + sn-Glycerol 3-phosphate (R00847, EC 2.7.1.30). Catalysed by glycerol kinase: glpK (CES85_2205).
  Acyl phosphate + sn-Glycerol 3-phosphate => 1-Acyl-sn-glycerol 3-phosphate. Acyl phosphate + sn-Glycerol 3-phosphate <=> 1-Acyl-sn-glycerol 3-phosphate + Orthophosphate (R12241, EC 2.3.1.275). Catalysed by acyl phosphate:glycerol-3-phosphate acyltransferase: plsY (CES85_3918).
  1,2-Diacyl-sn-glycerol => Phosphatidate. ATP + 1,2-Diacyl-sn-glycerol <=> ADP + Phosphatidate (R02240, EC 2.7.1.107). Catalysed by diacylglycerol kinase (ATP): CES85_1129.
  1,2-Diacyl-sn-glycerol => 1,2-Diacyl-3-alpha-D-glucosyl-sn-glycerol. UDP-glucose + 1,2-Diacyl-sn-glycerol <=> UDP + 1,2-Diacyl-3-alpha-D-glucosyl-sn-glycerol (R10850, EC 2.4.1.337). Catalysed by 1,2-diacylglycerol 3-alpha-glucosyltransferase/glucuronosyltransferase: CES85_1136.
  Glycerol <=> Glycerone. Glycerol + NAD+ <=> Glycerone + NADH + H+ (R01034, EC 1.1.1.6). Catalysed by glycerol dehydrogenase: CES85_4684, gldA (CES85_4671).
  Glycerone => Glycerone phosphate. Phosphoenolpyruvate + Glycerone <=> Pyruvate + Glycerone phosphate (R01012, EC 2.7.1.121). Catalysed by phosphoenolpyruvate---glycerone phosphotransferase subunit DhaK: CES85_5425, CES85_4749, CES85_4751; phosphoenolpyruvate---glycerone phosphotransferase subunit DhaL: CES85_5424, CES85_4748, CES85_4750.
  D-Glyceraldehyde <=> D-Glycerate. D-Glyceraldehyde + NAD+ + H2O <=> D-Glycerate + NADH + H+ (R01752, EC 1.2.1.3). Catalysed by aldehyde dehydrogenase (NAD+): CES85_3540, CES85_0841, CES85_5003, CES85_4130, CES85_4353, CES85_3100, CES85_5699, CES85_2763.
  D-Glycerate => 2-Phospho-D-glycerate. D-Glycerate + ATP <=> 2-Phospho-D-glycerate + ADP (R08572, EC 2.7.1.165). Catalysed by glycerate 2-kinase: CES85_4519, CES85_0395.
  Glycerol <=> D-Glyceraldehyde. Glycerol + NADP+ <=> D-Glyceraldehyde + NADPH + H+ (R01041, EC 1.1.1.2). Catalysed by alcohol dehydrogenase (NADP+): adhc1 (CES85_2940).
  Acyl-[acyl-carrier protein] => Acyl phosphate. Acyl-[acyl-carrier protein] + Orthophosphate <=> Acyl phosphate + Acyl-carrier protein (R12240, EC 2.3.1.274). Catalysed by phosphate acyltransferase: plsX (CES85_0810).

Name of this pathway: Glycerolipid metabolism - Ochrobactrum quorumnocens
KEGG pathway och00561
Class: Metabolism > Lipid metabolism
